Organism: Paralysiella testudinis. Proteins placed by automatic annotation (unreviewed entries).

Sub-pathway: lipid IV(A) from (3R)-3-hydroxytetradecanoyl-[acyl-carrier-protein] and UDP-N-acetyl-alpha-D-glucosamine
Step 1 of 6: acyl-[acyl-carrier-protein]--UDP-N-acetylglucosamine O-acyltransferase (EC 2.3.1.129). Genes: lpxA (JQU52_04255, A0A892ZI51)
  a (3R)-hydroxyacyl-[ACP] + UDP-N-acetyl-alpha-D-glucosamine = a UDP-3-O-[(3R)-3-hydroxyacyl]-N-acetyl-alpha-D-glucosamine + holo-[ACP] [RHEA:67812]
Step 2 of 6: UDP-3-O-acyl-N-acetylglucosamine deacetylase (EC 3.5.1.108). Genes: lpxC (JQU52_03095, A0A892ZIV3)
  a UDP-3-O-[(3R)-3-hydroxyacyl]-N-acetyl-alpha-D-glucosamine + H2O = a UDP-3-O-[(3R)-3-hydroxyacyl]-alpha-D-glucosamine + acetate [RHEA:67816]
Step 4 of 6: UDP-2,3-diacylglucosamine diphosphatase (EC 3.6.1.54). Genes: lpxH (JQU52_09795, A0A892ZEH7)
  UDP-2-N,3-O-bis[(3R)-3-hydroxytetradecanoyl]-alpha-D-glucosamine + H2O = 2-N,3-O-bis[(3R)-3-hydroxytetradecanoyl]-alpha-D-glucosaminyl 1-phosphate + UMP + 2 H(+) [RHEA:25213]
Step 6 of 6: tetraacyldisaccharide 4'-kinase (EC 2.7.1.130). Genes: lpxK (JQU52_13200, A0A892ZG64)
  a lipid A disaccharide + ATP = a lipid IVA + ADP + H(+) [RHEA:67840]

Pathway: lipid IV(A) biosynthesis (glycolipid biosynthesis) in Paralysiella testudinis.
